Peptidoglycan biosynthesis in unclassified Caecibacter (metagenomic species pangenome msp_0366)
Subsystem of Gut microbiome atlas model msp_0366, a genome-scale metabolic model of unclassified Caecibacter (metagenomic species pangenome msp_0366). It holds 9 reactions.
The model file names no subsystems; reactions are grouped by the subsystem or pathway that their identifiers have in BiGG, VMH, KEGG or MetaCyc, so a group may be only a fragment of its pathway.

reaction | equation | compartment | EC | gene rule | PMID
rxn03140: UDP-N-acetylmuramoyl-L-alanyl-D-glutamyl-L-lysine:alanyl-D-alanine | ATP + Ala-Ala + UDP-N-acetylmuramoyl-L-alanyl-D-glutamyl-L-lysine → ADP + Phosphate + H+ + UDP-N-acetylmuramoyl-L-alanyl-D-glutamyl-L-lysyl-D-alanyl-D-alanine | cytosol | 6.3.2.10 | - | -
rxn03141: UDP-N-acetylmuramoyl-L-alanyl-D-glutamyl-L-lysine:alanyl-D-alanine | ATP + Ala-Ala + UDP-N-acetylmuramoyl-L-alanyl-gamma-D-glutamyl-L-lysine → ADP + Phosphate + H+ + UDPMurAc(oyl-L-Ala-D-gamma-Glu-L-Lys-D-Ala-D-Ala) | cytosol | 6.3.2.10 | - | -
rxn03903: UDPMurAc(oyl-L-Ala-D-gamma-Glu-L-Lys-D-Ala-D-Ala):undecaprenyl- | Undecaprenylphosphate + UDPMurAc(oyl-L-Ala-D-gamma-Glu-L-Lys-D-Ala-D-Ala) ⇌ UMP + MurAc(oyl-L-Ala-D-gamma-Glu-L-Lys-D-Ala-D-Ala)-diphospho- undecaprenol | cytosol | 2.7.8.13 | - | -
rxn03904: UDPMurAc(oyl-L-Ala-D-gamma-Glu-L-Lys-D-Ala-D-Ala):undecaprenyl- | Undecaprenylphosphate + UDP-N-acetylmuramoyl-L-alanyl-D-glutamyl-6-carboxy-L-lysyl-D-alanyl- D-alanine ⇌ UMP + Undecaprenyl-diphospho-N-acetylmuramoyl-L-alanyl-D-glutamyl-meso-2-6-diaminopimeloyl-D-alanyl-D-alanine | cytosol | 2.7.8.13 | - | -
rxn03408: UDP-N-acetylglucosamine-N-acetylmuramyl-(pentapeptide)pyrophosphoryl-undecaprenol N-acetylglucosamine transferase | UDP-N-acetylglucosamine + Undecaprenyl-diphospho-N-acetylmuramoyl-L-alanyl-D-glutamyl-meso-2-6-diaminopimeloyl-D-alanyl-D-alanine ⇌ UDP + Undecaprenyl-diphospho-N-acetylmuramoyl--N-acetylglucosamine-L-ala-D-glu-meso-2-6-diaminopimeloyl-D-ala-D-ala | cytosol | 2.4.1.227 | - | -
rxn03933: UDP-N-acetylglucosamine-N-acetylmuramyl-(pentapeptide)pyrophosphoryl-undecaprenol N-acetylglucosamine transferase | UDP-N-acetylglucosamine + MurAc(oyl-L-Ala-D-gamma-Glu-L-Lys-D-Ala-D-Ala)-diphospho- undecaprenol ⇌ UDP + Undecaprenyl-diphospho-N-acetylmuramoyl-(N-acetylglucosamine)-L-alanyl-gamma-D-glutamyl-L-lysyl-D-alanyl-D-alanine | cytosol | 2.4.1.227 | - | -
rxn03407: Undecaprenyl-diphospho-N-acetylmuramoyl-(N-acetylglucosamine)- | ATP + NH3 + Undecaprenyl-diphospho-N-acetylmuramoyl-(N-acetylglucosamine)-L-alanyl-gamma-D-glutamyl-L-lysyl-D-alanyl-D-alanine → ADP + Phosphate + H+ + Undecaprenyl-diphospho-N-acetylmuramoyl-(N-acetylglucosamine)-L-alanyl-D-isoglutaminyl-L-lysyl-D-alanyl-D-alanine | cytosol | 6.3.1.2 | - | -
rxn03900: ATP:undecaprenol phosphotransferase | ATP + Undecaprenol → ADP + Undecaprenylphosphate | cytosol | 2.7.1.66 | - | -
rxn03901: Undecaprenyl-diphosphate phosphohydrolase | H2O + Bactoprenyl diphosphate → Phosphate + H+ + Undecaprenylphosphate | cytosol | 3.6.1.27 | - | -